MapMan bin: Protein homeostasis > proteolysis > serine-type peptidase activities > S8-class protease (subtilisin) families > protease (SBT6.1)
Species: Actinidia chinensis
Database: MapMan bin assignment (PLAZA 5.0)
Identifier: 19.4.2.1.6
Parent bin: Protein homeostasis > proteolysis > serine-type peptidase activities > S8-class protease (subtilisin) families

Genes assigned to this bin (2):
- Actinidia07413
- Actinidia32680
